UDP-alpha-D-xylose biosynthesis in Armillaria solidipes

Class: Nucleotide-sugar biosynthesis. Proteins placed by automatic annotation (unreviewed entries).

Sub-pathway: UDP-alpha-D-xylose from UDP-alpha-D-glucuronate
Step 1 of 1: UDP-glucuronate decarboxylase (EC 4.1.1.35). Genes: ARMSODRAFT_953490 (A0A2H3BQ92)
  UDP-alpha-D-glucuronate + H(+) = UDP-alpha-D-xylose + CO2 [RHEA:23916]
